Riboflavin metabolism in Frankia elaeagni BMG5 12
Subsystem of EMBL GEMs Frankia elaeagni BMG5 12, a genome-scale metabolic model of Frankia elaeagni BMG5 12. It holds 3 reactions and 3 genes.
The model file names no subsystems; reactions are grouped by the subsystem or pathway that their identifiers have in BiGG, VMH, KEGG or MetaCyc, so a group may be only a fragment of its pathway.

1. ACP1 FMN, EC 3.1.3.2
   FMN + H2O → Phosphate + Riboflavin  (cytosol)
   Genes: WP_018634790.1 or WP_018637688.1

2. GTP cyclohydrolase II
   GTP + 3 H2O → Formate + 2 H+ + Diphosphate + 2 5 Diamino 6 hydroxy 4 5 phosphoribosylamino pyrimidine  (cytosol)
   Genes: WP_018635604.1

3. Diaminohydroxyphosphoribosylaminopyrimidine deaminase
   H+ + H2O + 2 5 Diamino 6 hydroxy 4 5 phosphoribosylamino pyrimidine → 5-Amino-6-(5'-phosphoribosylamino)uracil + Ammonium  (cytosol)

Genes: WP_018634790.1, WP_018637688.1, WP_018635604.1